Clostridium butyricum TK520

Carbohydrate-active enzymes of this genome, by CAZy family (locus or protein name [GenBank protein]).
Taxonomy ID: 1492
Lineage: cellular organisms; Bacteria; Bacillati; Bacillota; Clostridia; Eubacteriales; Clostridiaceae; Clostridium
Glycoside Hydrolases (GH) in 70 proteins; GlycosylTransferases (GT) in 47 proteins; Polysaccharide Lyases (PL) in 5 proteins; Carbohydrate Esterases (CE) in 13 proteins; Carbohydrate-Binding Modules (CBM) in 18 proteins

GH1 (5): BBB49_16030 [AOR95506.1]; BBB49_18590 [AOR96080.1]; BBB49_12185 [AOR94806.1]; BBB49_13630 [AOR95085.1]; BBB49_14080 [AOR95173.1]
GH2 (1): BBB49_12935 [AOR94950.1]
GH4 (3): BBB49_18170 [AOR95998.1]; BBB49_14085 [AOR95174.1]; BBB49_19565 [AOR96262.1]
GH5 (2): BBB49_17315 [AOR95840.1]; BBB49_14670 [AOR95284.1]
GH5+CBM35 (1): BBB49_04985 [AOR93452.1]
GH13 (8): BBB49_11110 [AOR95645.1]; BBB49_12875 [AOR94938.1]; BBB49_13100 [AOR94981.1]; BBB49_09695 [AOR94340.1]; BBB49_07200 [AOR93873.1]; BBB49_17765 [AOR95921.1]; BBB49_01400 [AOR92810.1]; BBB49_04400 [AOR93341.1]
GH13+CBM25+CBM25+CBM25 (1): BBB49_09890 [AOR94378.1]
GH13+CBM26+CBM26+CBM26 (1): BBB49_14125 [AOR95182.1]
GH13+CBM26+CBM26+CBM26+CBM26+CBM26+CBM26 (1): BBB49_13135 [AOR94988.1]
GH16+CBM4+CBM4+CBM4+CBM4 (1): BBB49_18600 [AOR96082.1]
GH18 (1): BBB49_13580 [AOR95075.1]
GH23 (2): BBB49_05035 [AOR93461.1]; BBB49_01845 [AOR92895.1]
GH24 (1): BBB49_19120 [AOR96179.1]
GH25 (4): BBB49_12640 [AOR94895.1]; BBB49_08875 [AOR94188.1]; BBB49_03020 [AOR93084.1]; BBB49_11645 [AOR94708.1]
GH28 (1): BBB49_10050 [AOR94407.1]
GH31 (1): BBB49_02615 [AOR93005.1]
GH32 (1): BBB49_15775 [AOR95468.1]
GH36 (2): BBB49_13090 [AOR94979.1]; BBB49_13715 [AOR95102.1]
GH38 (1): BBB49_17260 [AOR95829.1]
GH42 (2): BBB49_19010 [AOR96158.1]; BBB49_12960 [AOR94955.1]
GH43+CBM91 (1): BBB49_17320 [AOR95841.1]
GH53 (2): BBB49_19000 [AOR96157.1]; BBB49_19005 [AOR96340.1]
GH77 (2): BBB49_04000 [AOR95586.1]; BBB49_01390 [AOR92808.1]
GH88 (1): BBB49_15865 [AOR95485.1]
GH105 (1): BBB49_10070 [AOR94410.1]
GH112 (1): BBB49_02025 [AOR92912.1]
GH130 (1): BBB49_13660 [AOR95091.1]
GH133 (1): BBB49_07195 [AOR93872.1]
GH170 (2): BBB49_01700 [AOR92868.1]; BBB49_18140 [AOR95993.1]
GH190 (2): BBB49_00280 [AOR92612.1]; BBB49_14945 [AOR95338.1]
GHnc (4): BBB49_09565 [AOR94316.1]; BBB49_15735 [AOR95460.1]; BBB49_14180 [AOR95193.1]; BBB49_14185 [AOR95659.1]
GT1 (1): BBB49_09225 [AOR94252.1]
GT2 (13): BBB49_13590 [AOR95077.1]; BBB49_10370 [AOR94467.1]; BBB49_14545 [AOR95663.1]; BBB49_11330 [AOR94647.1]; BBB49_14490 [AOR95250.1]; BBB49_14350 [AOR95226.1]; BBB49_09085 [AOR95625.1]; BBB49_14345 [AOR95225.1]; BBB49_02900 [AOR93061.1]; BBB49_14360 [AOR95228.1]; BBB49_11355 [AOR94652.1]; BBB49_11370 [AOR94655.1]; BBB49_03370 [AOR93150.1]
GT2+GT4 (1): BBB49_16905 [AOR95769.1]
GT4 (10): BBB49_11360 [AOR94653.1]; BBB49_02220 [AOR92938.1]; BBB49_14340 [AOR95224.1]; BBB49_14365 [AOR95660.1]; BBB49_14535 [AOR95258.1]; BBB49_11375 [AOR94656.1]; BBB49_16895 [AOR95767.1]; BBB49_14000 [AOR95158.1]; BBB49_05245 [AOR93499.1]; BBB49_02240 [AOR92941.1]
GT4+GT2 (1): BBB49_14520 [AOR95255.1]
GT5 (1): BBB49_15420 [AOR95410.1]
GT26 (2): BBB49_11380 [AOR94657.1]; BBB49_05230 [AOR93496.1]
GT28 (2): BBB49_02310 [AOR92955.1]; BBB49_03395 [AOR93155.1]
GT35 (2): BBB49_01515 [AOR92833.1]; BBB49_04005 [AOR95587.1]
GT51 (1): BBB49_04845 [AOR93424.1]
GT84+GH189+GH94 (1): BBB49_14665 [AOR95283.1]
GT119 (4): BBB49_10840 [AOR94556.1]; BBB49_02875 [AOR93056.1]; BBB49_02760 [AOR93033.1]; BBB49_15045 [AOR95356.1]
GT121 (1): BBB49_05250 [AOR93500.1]
GT122 (1): BBB49_14355 [AOR95227.1]
GTnc (4): BBB49_02905 (fragment) [AOR93062.1]; BBB49_02895 [AOR93060.1]; BBB49_02360 [AOR92965.1]; BBB49_05240 [AOR93498.1]
PL1+PL9 (1): BBB49_19715 [AOR96287.1]
PL9 (1): BBB49_10235 [AOR94441.1]
PL12 (1): BBB49_15835 [AOR95479.1]
CE2 (1): BBB49_13635 [AOR95086.1]
CE4 (7): BBB49_03245 [AOR93126.1]; BBB49_02145 [AOR92923.1]; BBB49_06800 [AOR93799.1]; BBB49_17450 [AOR95866.1]; BBB49_18835 [AOR96127.1]; BBB49_04200 [AOR93303.1]; BBB49_05265 [AOR93503.1]
CE7 (2): BBB49_13745 [AOR95108.1]; BBB49_13740 [AOR95107.1]
CE8+PL9 (1): BBB49_19720 [AOR96288.1]
CE9 (2): BBB49_01675 [AOR92863.1]; BBB49_02040 [AOR92915.1]
CBM27+GH26+CBM23 (1): BBB49_12445 [AOR94856.1]
CBM34+GH13 (3): BBB49_11960 [AOR94764.1]; BBB49_01525 [AOR92835.1]; BBB49_15415 [AOR95409.1]
CBM48+GH13 (5): BBB49_06810 [AOR95608.1]; BBB49_08055 [AOR94036.1]; BBB49_04405 [AOR93342.1]; BBB49_11615 [AOR94702.1]; BBB49_15425 [AOR95665.1]
CBM50 (1): BBB49_02260 [AOR92945.1]
CBM61+CBM61+CBM61+GH53 (1): BBB49_10335 [AOR94461.1]